Acinetobacter baumannii 11510
=============================

Carbohydrate-active enzymes of this genome, by CAZy family (locus or protein name [GenBank protein]).
Taxonomy ID: 470
Lineage: cellular organisms; Bacteria; Pseudomonadati; Pseudomonadota; Gammaproteobacteria; Moraxellales; Moraxellaceae; Acinetobacter; Acinetobacter calcoaceticus/baumannii complex
Glycoside Hydrolases (GH) in 23 proteins; GlycosylTransferases (GT) in 22 proteins; Carbohydrate Esterases (CE) in 4 proteins; Carbohydrate-Binding Modules (CBM) in 4 proteins

GH3 (2): BS098_03430 [ATD19031.1]; BS098_15740 [ATD21278.1]
GH23 (6): BS098_01815 [ATD18748.1]; BS098_14225 [ATD20986.1]; BS098_10385 [ATD20268.1]; BS098_08425 [ATD19921.1]; BS098_10365 [ATD20265.1]; BS098_04930 [ATD19302.1]
GH23+CBM50+CBM50+CBM50+CBM50+CBM50+CBM50+CBM50+CBM50 (1): BS098_00590 [ATD18532.1]
GH24 (3): BS098_09800 [ATD20163.1]; BS098_01770 [ATD18739.1]; BS098_14275 [ATD20996.1]
GH25 (1): BS098_04885 [ATD19293.1]
GH103 (2): BS098_05835 [ATD19458.1]; BS098_19535 (MltB) [ATD21970.1]
GH108 (4): BS098_19735 [ATD22006.1]; BS098_11990 [ATD20568.1]; BS098_17030 [ATD21510.1]; BS098_12350 [ATD20637.1]
GHnc (3): BS098_09780 [ATD20159.1]; BS098_10865 [ATD20359.1]; BS098_19540 [ATD21971.1]
GT2 (6): BS098_08845 [ATD19991.1]; BS098_19040 [ATD21883.1]; BS098_01200 (PgaC) [ATD18636.1]; BS098_10575 [ATD20303.1]; BS098_18695 (PgaC) [ATD21817.1]; BS098_11075 [ATD20396.1]
GT4 (5): BS098_03740 [ATD19087.1]; BS098_05540 [ATD19408.1]; BS098_03420 [ATD19029.1]; BS098_05520 [ATD19404.1]; BS098_08850 [ATD19992.1]
GT19 (1): BS098_15090 [ATD21153.1]
GT20 (1): BS098_02205 (fragment) [ATD22054.1]
GT25 (2): BS098_08860 [ATD19994.1]; BS098_08865 [ATD19995.1]
GT28 (1): BS098_06685 (MurG) [ATD19610.1]
GT30 (1): BS098_06805 [ATD19634.1]
GT51 (3): BS098_19355 (MrcB) [ATD21938.1]; BS098_00950 (MtgA) [ATD18592.1]; BS098_07555 [ATD22111.1]
GT119 (2): BS098_19530 [ATD21969.1]; BS098_04660 (FtsW) [ATD19251.1]
CE4 (2): BS098_18700 (PgaB) [ATD21818.1]; BS098_06600 [ATD19593.1]
CE4+GH153 (1): BS098_01205 (PgaB) [ATD18637.1]
CE11 (1): BS098_06715 [ATD19616.1]
CBM50 (3): BS098_02120 [ATD18804.1]; BS098_05000 [ATD19310.1]; BS098_11365 [ATD20453.1]